AGORA2 Corynebacterium pseudogenitalium ATCC 33035: Citric acid cycle
Organism: Corynebacterium pseudogenitalium ATCC 33035
17 reactions and 8 genes.

- Citrate ⇌ cis-Aconitate + H2O in the cytosol. aconitase (half-reaction A, Citrate hydro-lyase) (EC 4.2.1.3), encoded by HMPREF0305_RS07820 and HMPREF0305_RS07820. MetaNetX MNXR443.
- cis-Aconitate + H2O ⇌ Isocitrate in the cytosol. aconitase (half-reaction B, Isocitrate hydro-lyase) (EC 4.2.1.3), encoded by HMPREF0305_RS07820 and HMPREF0305_RS07820. MetaNetX MNXR30609.
- Citrate + CoA + H+ ⇌ Acetyl-CoA + H2O + Oxaloacetate in the cytosol. Oxaloacetate synthase, reversible (EC 2.3.3.1, 2.3.3.3, 4.1.3.7), encoded by HMPREF0305_RS05105. MetaNetX MNXR1298.
- L-malate + NAD+ ⇌ H+ + NADH + Oxaloacetate in the cytosol. Malate Dehydrogenase (EC 1.1.1.299, 1.1.1.37), encoded by HMPREF0305_RS05785. Rhea 21435; KEGG R00342; MetaNetX MNXR101439.
- FADH2 + Ubiquinone-8 ⇌ FAD + Ubiquinol-8 in the cytosol. succinate dehyrdogenase (EC 1.3.99.1), encoded by HMPREF0305_RS02140 and HMPREF0305_RS02145. MetaNetX MNXR84240.
- dihydrolipoamide + Succinyl-CoA → S-Succinyldihydrolipoamide + CoA in the cytosol. succinyl-CoA:enzyme N6-(dihydrolipoyl)lysine S-succinyltransferase, irreversible, encoded by HMPREF0305_RS03995.
- 3-Carboxy-1-hydroxypropyl-ThPP + lipoamide ⇌ S-Succinyldihydrolipoamide + Thiamine diphosphate in the cytosol. 3-Carboxy-1-hydroxypropyl-ThPP:lipoamide (EC 1.2.4.2), encoded by HMPREF0305_RS03995. MetaNetX MNXR79613.
- 2-Oxoglutarate + H+ + Thiamine diphosphate → 3-Carboxy-1-hydroxypropyl-ThPP + CO2 in the cytosol. 2-oxoglutarate dehydrogenase (EC 1.2.4.2), encoded by HMPREF0305_RS03995. MetaNetX MNXR70375.
- Fumarate + Menaquinol 8 → Menaquinone 8 + Succinate in the cytosol. fumarate reductase (EC 1.3.99.1), encoded by HMPREF0305_RS02145 or (HMPREF0305_RS02140 and HMPREF0305_RS02145). MetaNetX MNXR26704.
- L-malate + Menaquinone 8 → Menaquinol 8 + Oxaloacetate in the cytosol. Malate dehydrogenase (menaquinone 8 as acceptor) (EC 1.1.5.4), encoded by HMPREF0305_RS09015. MetaNetX MNXR26688.
- FAD + Succinate ⇌ FADH2 + Fumarate in the cytosol. succinate dehydrogenase (EC 1.3.5.2), encoded by HMPREF0305_RS02140 and HMPREF0305_RS02145 and unknown gene. MetaNetX MNXR82874.
- 2-Demethylmenaquinol 8 + Fumarate → 2-Demethylmenaquinone 8 + Succinate in the cytosol. fumarate reductase (EC 1.3.99.1), encoded by HMPREF0305_RS02145 or (HMPREF0305_RS02140 and HMPREF0305_RS02145). MetaNetX MNXR69006.
- Ubiquinone-8 + Succinate → Fumarate + Ubiquinol-8 in the cytosol. succinate dehydrogenase (irreversible) (EC 1.3.5.2), encoded by HMPREF0305_RS02145 or (HMPREF0305_RS02140 and HMPREF0305_RS02145). MetaNetX MNXR69008.
- Fumarate + Ubiquinol-8 → Ubiquinone-8 + Succinate in the cytosol. fumarate reductase (EC 1.3.99.1), no gene assigned.
- Fumarate + H2O ⇌ L-malate in the cytosol. Fumarase (EC 4.2.1.2), encoded by HMPREF0305_RS04310. Rhea 12463; KEGG R01082; MetaNetX MNXR99705.
- FAD + L-malate → FADH2 + Oxaloacetate in the cytosol. (S)-Malate:FAD oxidoreductase, irreversible, encoded by HMPREF0305_RS09015.
- L-malate + Ubiquinone-8 → Oxaloacetate + Ubiquinol-8 in the cytosol. Malate dehydrogenase (ubiquinone 8 as acceptor) (EC 1.1.5.4), encoded by HMPREF0305_RS09015. MetaNetX MNXR69427.